# Glutathione metabolism - Kytococcus sedentarius
KEGG pathway kse00480
Organism: Kytococcus sedentarius (Prokaryotes > Bacteria > Actinomycetota > Kytococcus)
Projected from a reference pathway through KEGG orthologs, so not all of it need apply to this organism.
Class: Metabolism > Metabolism of other amino acids

## Reactions
* gamma-L-Glutamyl-L-cysteine => Glutathione. ATP + gamma-L-Glutamyl-L-cysteine + Glycine <=> ADP + Orthophosphate + Glutathione (R00497, EC 6.3.2.3). Catalysed by glutathione synthase: Ksed_05120.
* 5-Oxoproline => L-Glutamate. ATP + 5-Oxoproline + 2 H2O <=> ADP + Orthophosphate + L-Glutamate (R00251, EC 3.5.2.9). Catalysed by 5-oxoprolinase (ATP-hydrolysing) subunit A: Ksed_00400.
* Glutathione => Glutathione disulfide. Hydrogen peroxide + 2 Glutathione <=> Glutathione disulfide + 2 H2O (R00274, EC 1.11.1.9). Catalysed by glutathione peroxidase: Ksed_02660, Ksed_02770.
* Cys-Gly => Glycine + L-Cysteine. Cys-Gly + H2O <=> L-Cysteine + Glycine (R00899, EC 3.4.11.1, 3.4.11.2). Catalysed by leucyl aminopeptidase: Ksed_16320; aminopeptidase N: Ksed_09020, Ksed_21360, Ksed_24070.
* R-S-Cysteinylglycine => S-Substituted L-cysteine + Glycine. R-S-Cysteinylglycine + H2O <=> S-Substituted L-cysteine + Glycine (R04951, EC 3.4.11.1, 3.4.11.2). Catalysed by leucyl aminopeptidase: Ksed_16320; aminopeptidase N: Ksed_09020, Ksed_21360, Ksed_24070.
* NADP+ => NADPH. Isocitrate + NADP+ <=> 2-Oxoglutarate + CO2 + NADPH + H+ (R00267, EC 1.1.1.42). Catalysed by isocitrate dehydrogenase: Ksed_19690.
* NADP+ => NADPH. 6-Phospho-D-gluconate + NADP+ <=> D-Ribulose 5-phosphate + CO2 + NADPH + H+ (R01528, EC 1.1.1.44). Catalysed by 6-phosphogluconate dehydrogenase: Ksed_00030.
* NADP+ => NADPH. beta-D-Glucose 6-phosphate + NADP+ <=> D-Glucono-1,5-lactone 6-phosphate + NADPH + H+ (R02736, EC 1.1.1.363, 1.1.1.49). Catalysed by glucose-6-phosphate 1-dehydrogenase: Ksed_03930, Ksed_13180.

## Compounds on the reference map, across all species
NADPH; NADP+; Acetyl-CoA; L-Glutamate; Glycine; Glutathione; Ascorbate; L-Ornithine; L-Cysteine; Glutathione disulfide; Putrescine; L-Amino acid; Spermidine; gamma-L-Glutamyl-L-cysteine; Spermine; RX; Cys-Gly; Cadaverine; 5-Oxoproline; Trypanothione; R-S-Glutathione; Trypanothione disulfide; Bis-gamma-glutamylcystine; (5-L-Glutamyl)-L-amino acid; Dehydroascorbate; S-Substituted L-cysteine; S-Substituted N-acetyl-L-cysteine; R-S-Cysteinylglycine; Glutathionylspermidine; Glutathionylspermine; Bis(glutathionyl)spermine; Bis(glutathionyl)spermine disulfide; Aminopropylcadaverine; Glutathionylaminopropylcadaverine; Homotrypanothione; Homotrypanothione disulfide; Tryparedoxin; Tryparedoxin disulfide

## Related pathways
* Arginine biosynthesis; Alanine, aspartate and glutamate metabolism; Cysteine and methionine metabolism; Taurine and hypotaurine metabolism; Cyanoamino acid metabolism
